MapMan bin: Cell wall organisation > cutin and suberin > cuticular lipid formation > alkane-forming pathway > CER1-CER3 alkane-forming complex > aldehyde-generating component CER3
Species: Oropetium thomaeum
Database: MapMan bin assignment (PLAZA 5.0)
Identifier: 21.9.1.7.1.2
Parent bin: Cell wall organisation > cutin and suberin > cuticular lipid formation > alkane-forming pathway > CER1-CER3 alkane-forming complex

Genes assigned to this bin (3):
- Ot_Chr1_g18379
- Ot_Chr2_g15729
- Ot_Chr2_gn33067
